A KEGG organism pathway
Organism: Bidens hawaiensis (Eukaryotes > Plants > Eudicots > Daisy family)
Projected from a reference pathway through KEGG orthologs, so not all of it need apply to this organism.
Only part of this genome's gene assignments is listed here.

[Reaction sequence 1]
1) D-Mannose => D-Mannose 6-phosphate. ATP + D-Mannose <=> ADP + D-Mannose 6-phosphate (R01326, EC 2.7.1.1). Catalysed by hexokinase: 143616455.
2) D-Mannose 6-phosphate <=> D-Mannose 1-phosphate (R01818, EC 5.4.2.8). Catalysed by phosphomannomutase: 143542904, 143545259.
3) D-Mannose 1-phosphate => GDP-mannose. GTP + D-Mannose 1-phosphate <=> Diphosphate + GDP-mannose (R00885, EC 2.7.7.13). Catalysed by mannose-1-phosphate guanylyltransferase: 143570505.

[Further reactions]
* D-Fructose => D-Fructose 6-phosphate. ATP + D-Fructose <=> ADP + D-Fructose 6-phosphate (R00760, EC 2.7.1.1, 2.7.1.4). Catalysed by hexokinase: 143616455; fructokinase: 143568176, 143600489, 143626670, 143631765.
* D-Fructose 6-phosphate => D-Fructose 1,6-bisphosphate. ATP + D-Fructose 6-phosphate <=> ADP + D-Fructose 1,6-bisphosphate (R00756, EC 2.7.1.11). Catalysed by 6-phosphofructokinase 1: 143536736, 143555214, 143576157, 143578025, 143608532, 143616454.
* D-Fructose 1,6-bisphosphate => D-Fructose 6-phosphate. D-Fructose 1,6-bisphosphate + H2O <=> D-Fructose 6-phosphate + Orthophosphate (R00762, EC 3.1.3.11). Catalysed by fructose-1,6-bisphosphatase I: 143536402, 143546506, 143552875, 143563522, 143564606, 143581791, 143608408.
* D-Fructose 6-phosphate <=> D-Fructose 1,6-bisphosphate. Diphosphate + D-Fructose 6-phosphate <=> Orthophosphate + D-Fructose 1,6-bisphosphate (R00764, EC 2.7.1.90). Catalysed by diphosphate-dependent phosphofructokinase: 143561415, 143602457, 143612528.
* ADP-mannose => D-Mannose 1-phosphate. ADP-mannose + H2O <=> AMP + D-Mannose 1-phosphate (R02677, EC 3.6.1.21). Catalysed by ADP-sugar diphosphatase: 143548802, 143606597.
* D-Sorbitol <=> D-Fructose. D-Sorbitol + NAD+ <=> D-Fructose + NADH + H+ (R00875, EC 1.1.1.14). Catalysed by L-iditol 2-dehydrogenase: 143532832.

This pathway is Fructose and mannose metabolism - Bidens hawaiensis.
KEGG pathway bhw00051
Class: Metabolism > Carbohydrate metabolism

[Modules complete in this genome]
* GDP-Man biosynthesis, Man => GDP-Man (M01015)
* GDP-Man biosynthesis, Fru-6P => GDP-Man (M01000)
